Glyoxylate and dicarboxylate metabolism in Pantoea agglomerans 3
Subsystem of AGORA2 Pantoea agglomerans 3, a genome-scale metabolic model of Pantoea agglomerans 3, version 2.01. It holds 14 reactions and 19 genes.
Reactions are grouped by the subsystem they have in other AGORA2 strains.

1. Formate Dehydrogenase, EC 1.2.1.2
   Formate + NAD+ => CO2 + NADH  (cytoplasm)
   Genes: Pantoea_agglomerans_3__.RAST.CDS.4513 or Pantoea_agglomerans_3__.RAST.CDS.1027 or Pantoea_agglomerans_3__.RAST.CDS.3945 or Pantoea_agglomerans_3__.RAST.CDS.2960 or Pantoea_agglomerans_3__.RAST.CDS.2962 or Pantoea_agglomerans_3__.RAST.CDS.2961 or Pantoea_agglomerans_3__.RAST.CDS.2958
   Rhea 15988; KEGG R00519; MetaNetX MNXR99475

2. Glycolaldehyde dehydrogenase, EC 1.2.1.21
   glycolaldehyde + H2O + NAD+ <=> glycolate + 2 H+ + NADH  (cytoplasm)
   Genes: Pantoea_agglomerans_3__.RAST.CDS.1106
   MetaNetX MNXR2565

3. Glyoxylate synthase, reversible, EC 2.3.3.9
   CoA + H+ + L-malate <=> Acetyl-CoA + glyoxylate + H2O  (cytoplasm)
   Genes: Pantoea_agglomerans_3__.RAST.CDS.2821
   MetaNetX MNXR3388

4. Glyoxylate Oxidase
   glyoxylate + H2O + NAD+ => 2 H+ + NADH + oxalate(2-)  (cytoplasm)
   Genes: Pantoea_agglomerans_3__.RAST.CDS.675 or Pantoea_agglomerans_3__.RAST.CDS.1542
   MetaNetX MNXR100304

5. Glycolate dehydrogenase (NAD), EC 1.1.1.26
   glyoxylate + H+ + NADH => glycolate + NAD+  (cytoplasm)
   Genes: Pantoea_agglomerans_3__.RAST.CDS.4060 and unknown gene
   MetaNetX MNXR2759

6. Glycolate Dehydrogenase (NADP), EC 1.1.1.79
   glyoxylate + H+ + NADPH => glycolate + NADP+  (cytoplasm)
   Genes: unknown gene and Pantoea_agglomerans_3__.RAST.CDS.4060
   Rhea 10995; KEGG R00465; MetaNetX MNXR100332

7. hydroxypyruvate isomerase, EC 5.3.1.22
   3-hydroxypyruvate <=> 2-Hydroxy-3-oxopropanoate  (cytoplasm)
   Genes: Pantoea_agglomerans_3__.RAST.CDS.623 or Pantoea_agglomerans_3__.RAST.CDS.4445
   MetaNetX MNXR3014

8. tartronate semialdehyde reductase irreversible
   2-Hydroxy-3-oxopropanoate + H+ + NADH => D-glycerate + NAD+  (cytoplasm)
   Genes: Pantoea_agglomerans_3__.RAST.CDS.66

9. (R,R)-tartrate carboxy-lyase (D-glycerate-forming), EC 4.1.1.73
   H+ + L-tartrate <=> CO2 + D-glycerate  (cytoplasm)
   Genes: (Pantoea_agglomerans_3__.RAST.CDS.254 or Pantoea_agglomerans_3__.RAST.CDS.2713) and (Pantoea_agglomerans_3__.RAST.CDS.2713 or Pantoea_agglomerans_3__.RAST.CDS.254)
   MetaNetX MNXR93735

10. tartronate semialdehyde reductase, NADP, EC 1.1.1.60
   2-Hydroxy-3-oxopropanoate + H+ + NADPH <=> D-glycerate + NADP+  (cytoplasm)
   Genes: Pantoea_agglomerans_3__.RAST.CDS.66
   MetaNetX MNXR6034

11. lacaldehyde reductase (S-propane-1,2-diol forming), EC 1.1.1.77
   H+ + (S)-lactaldehyde + NADH <=> (S)-propane-1,2-diol + NAD+  (cytoplasm)
   Genes: Pantoea_agglomerans_3__.RAST.CDS.4054
   Rhea 15936; KEGG R02258; MetaNetX MNXR95714

12. Phosphoglycolate Phosphatase, EC 3.1.3.18
   2-phosphonatoglycolate(3-) + H2O => glycolate + phosphate  (cytoplasm)
   Genes: Pantoea_agglomerans_3__.RAST.CDS.3376
   MetaNetX MNXR4193

13. tartrate dehydrogenase, EC 1.1.1.93
   NAD+ + L-tartrate <=> H+ + NADH + Oxaloglycolate  (cytoplasm)
   Genes: (Pantoea_agglomerans_3__.RAST.CDS.2713 or Pantoea_agglomerans_3__.RAST.CDS.254) and (Pantoea_agglomerans_3__.RAST.CDS.2713 or Pantoea_agglomerans_3__.RAST.CDS.254)
   MetaNetX MNXR93883

14. meso-Tartaric acid:NAD+ oxidoreductase, EC 1.1.1.93
   NAD+ + meso-Tartrate <=> H+ + NADH + Oxaloglycolate  (cytoplasm)
   Genes: (Pantoea_agglomerans_3__.RAST.CDS.2713 or Pantoea_agglomerans_3__.RAST.CDS.254) and (Pantoea_agglomerans_3__.RAST.CDS.2713 or Pantoea_agglomerans_3__.RAST.CDS.254)
   MetaNetX MNXR7120